Streptomycin biosynthesis in Leuconostoc gasicomitatum LMG 18811
Subsystem of KBase model GCF_000196855.1, a genome-scale metabolic model of Leuconostoc gasicomitatum LMG 18811. It holds 3 reactions and 3 genes.
The model file names no subsystems; reactions are grouped by the subsystem or pathway that their identifiers have in BiGG, VMH, KEGG or MetaCyc, so a group may be only a fragment of its pathway.

reaction | equation | compartment | EC | gene rule | PMID
1D-myo-Inositol 3-phosphate phosphohydrolase | H2O + Inositol 3-phosphate -> Phosphate + L-Inositol | cytosol | 3.1.3.25 | LEGAS_RS04055 | -
ATP:D-glucose 6-phosphotransferase | ATP + D-Glucose <-> ADP + H+ + D-glucose-6-phosphate | cytosol | 2.7.1.1, 2.7.1.2 | LEGAS_RS03770 | -
dTDP-6-deoxy-L-mannose:NADP+ 4-oxidoreductase | NADP + dTDP-rhamnose <-> NADPH + H+ + dTDP-4-oxo-L-rhamnose | cytosol | 1.1.1.133 | rfbD [LEGAS_RS03560] | -

Genes: LEGAS_RS04055, LEGAS_RS03770, rfbD